Coenzyme A biosynthesis in Nakamurella flava

Class: Cofactor biosynthesis. Proteins placed by automatic annotation (unreviewed entries).

Sub-pathway: CoA from (R)-pantothenate
Step 1 of 5: pantothenate kinase (EC 2.7.1.33). Genes: coaA (FDO65_16150, A0A4U6QCB1)
  (R)-pantothenate + ATP = (R)-4'-phosphopantothenate + ADP + H(+) [RHEA:16373]
Step 3 of 5: phosphopantothenoylcysteine decarboxylase (EC 4.1.1.36); phosphopantothenate--cysteine ligase (CTP) (EC 6.3.2.5). Genes: coaBC (FDO65_15685, A0A4U6QG90)
  N-[(R)-4-phosphopantothenoyl]-L-cysteine + H(+) = (R)-4'-phosphopantetheine + CO2 [RHEA:16793]
  (R)-4'-phosphopantothenate + L-cysteine + CTP = N-[(R)-4-phosphopantothenoyl]-L-cysteine + CMP + diphosphate + H(+) [RHEA:19397]
Step 4 of 5: pantetheine-phosphate adenylyltransferase (EC 2.7.7.3). Genes: coaD (FDO65_05980, A0A4V6CSE3)
  (R)-4'-phosphopantetheine + ATP + H(+) = 3'-dephospho-CoA + diphosphate [RHEA:19801]
Step 5 of 5: dephospho-CoA kinase (EC 2.7.1.24). Genes: coaE (FDO65_02810, A0A4U6QJP2)
  3'-dephospho-CoA + ATP = ADP + CoA + H(+) [RHEA:18245]
